C5-Branched dibasic acid metabolism - Burkholderia metallica
KEGG pathway bmec00660
Organism: Burkholderia metallica (Prokaryotes > Bacteria > Betaproteobacteria > Burkholderia)
Projected from a reference pathway through KEGG orthologs, so not all of it need apply to this organism.
Class: Metabolism > Carbohydrate metabolism

Isoleucine biosynthesis, pyruvate => 2-oxobutanoate (module M00535, partly present):
1. Pyruvate => (R)-2-Methylmalate. Reaction R07399. No gene is listed for this step.
2. (R)-2-Methylmalate <=> 2-Methylmaleate. (R)-2-Methylmalate <=> 2-Methylmaleate + H2O (R03896, EC 4.2.1.35). Catalysed by 3-isopropylmalate/(R)-2-methylmalate dehydratase large subunit: WJ16_23850; 3-isopropylmalate/(R)-2-methylmalate dehydratase small subunit: WJ16_23860.
3. 2-Methylmaleate <=> D-erythro-3-Methylmalate. 2-Methylmaleate + H2O <=> D-erythro-3-Methylmalate (R03898, EC 4.2.1.35). Catalysed by 3-isopropylmalate/(R)-2-methylmalate dehydratase large subunit: WJ16_23850; 3-isopropylmalate/(R)-2-methylmalate dehydratase small subunit: WJ16_23860.
4. D-erythro-3-Methylmalate <=> 2-Oxobutanoate. 2-Oxobutanoate + CO2 + NADH + H+ <=> D-erythro-3-Methylmalate + NAD+ (R00994, EC 1.1.1.85). Catalysed by 3-isopropylmalate dehydrogenase: WJ16_23865.

Further reactions:
  Pyruvate => Parapyruvate. Parapyruvate <=> 2 Pyruvate (R00008, EC 4.1.3.17). Catalysed by 4-hydroxy-4-methyl-2-oxoglutarate aldolase: WJ16_18640.
  Pyruvate => (S)-2-Acetolactate. (S)-2-Acetolactate + CO2 <=> 2 Pyruvate (R00226, EC 2.2.1.6). Catalysed by acetolactate synthase I/II/III large subunit: WJ16_00690, WJ16_11775, WJ16_18560, WJ16_23060, WJ16_27975; acetolactate synthase I/III small subunit: WJ16_11770.
  Itaconate <=> Itaconyl-CoA. ATP + Itaconate + CoA <=> ADP + Orthophosphate + Itaconyl-CoA (R02404, EC 6.2.1.5). Catalysed by succinyl-CoA synthetase alpha subunit: WJ16_13580; succinyl-CoA synthetase beta subunit: sucC (WJ16_13585).
  Itaconyl-CoA <=> Itaconate. Succinyl-CoA + Itaconate <=> Succinate + Itaconyl-CoA (R02407, EC 2.8.3.-). Catalysed by itaconate CoA-transferase: WJ16_18910.
  (S)-2-Methylmalate <=> (3S)-Citramalyl-CoA. Succinyl-CoA + (S)-2-Methylmalate <=> Succinate + (3S)-Citramalyl-CoA (R03154, EC 2.8.3.22). Catalysed by itaconate CoA-transferase: WJ16_18910.
